Folate Metabolism in Prevotella stercorea DSM 18206
Subsystem of EMBL GEMs Prevotella stercorea DSM 18206, a genome-scale metabolic model of Prevotella stercorea DSM 18206. It holds 15 reactions and 10 genes.
The model file names no subsystems; reactions are grouped by the subsystem or pathway that their identifiers have in BiGG, VMH, KEGG or MetaCyc, so a group may be only a fragment of its pathway.

reaction | equation | compartment | EC | gene rule | PMID
AKP1: Alkaline phosphatase  Dihydroneopterin | 2-Amino-4-hydroxy-6-(erythro-1,2,3-trihydroxypropyl)dihydropteridine triphosphate + 3 H2O => Dihydroneopterin + 2 H+ + 3 Phosphate | cytosol | 3.1.3.1 | HMPREF0673_RS11555 [WP_007902648_1] | -
FTCD: Formimidoyltransferase cyclodeaminase reversible | 2 H+ + 5forthf c => 5,10-Methenyltetrahydrofolate + Ammonium | cytosol | 4.3.1.4 | - | -
MTHFC: Methenyltetrahydrofolate cyclohydrolase | H2O + 5,10-Methenyltetrahydrofolate <=> 10-Formyltetrahydrofolate + H+ | cytosol | 3.5.4.9 | folD [WP_007897671_1] or HMPREF0673_RS03530 [WP_007898078_1] | -
MTHFD: Methylenetetrahydrofolate dehydrogenase (NADP) | 5,10-Methylenetetrahydrofolate + NADP+ <=> 5,10-Methenyltetrahydrofolate + NADPH | cytosol | 1.5.1.5 | folD [WP_007897671_1] | -
THFAT: Tetrahydrofolate aminomethyltransferase | H2O + 5,10-Methenyltetrahydrofolate => 5-Formyltetrahydrofolate + H+ | cytosol | 2.1.2.10 | glyA [WP_007902874_1] | -
FTHFCL: 5 formethyltetrahydrofolate cyclo ligase | 5-Formyltetrahydrofolate + ATP => ADP + 5,10-Methenyltetrahydrofolate + Phosphate | cytosol | 6.3.3.2 | HMPREF0673_RS05270 [WP_007899030_1] | -
GLUFT: 5-Formyltetrahydrofolate | 5-Formyltetrahydrofolate + L-Glutamate + H+ => 5,6,7,8-Tetrahydrofolate + N-Formyl-L-glutamate | cytosol | 2.1.2.5 | ftcD [WP_007897723_1] | -
FTHFLi: Formate-tetrahydrofolate ligase | ATP + Formate + 5,6,7,8-Tetrahydrofolate => 10-Formyltetrahydrofolate + ADP + Phosphate | cytosol | 6.3.4.3 | folD [WP_007897671_1] or HMPREF0673_RS03530 [WP_007898078_1] | -
GLUFORT: Formimidoyltransferase cyclodeaminase | L-Glutamate + 5forthf c <=> H+ + 5,6,7,8-Tetrahydrofolate + N-Formimidoyl-L-glutamate | cytosol | 4.3.1.4 | ftcD [WP_007897723_1] | -
GCALDD: Glycolaldehyde dehydrogenase | Glycolaldehyde + H2O + NAD+ => Glycolate + 2 H+ + NADH | cytosol | 1.2.1.21 | - | -
HPPK: 2-amino-4-hydroxy-6-hydroxymethyldihydropteridine diphosphokinase | ATP + 2 Amino 4 hydroxy 6 hydroxymethyl 7 8 dihydropteridine => AMP + H+ + 2 Amino 4 hydroxy 6 hydroxymethyl 7 8 dihydropteridine diphosphate | cytosol | - | folK [WP_007901895_1] | -
FOLD3: Dihydropteroate synthase | 4-Aminobenzoate + 2 Amino 4 hydroxy 6 hydroxymethyl 7 8 dihydropteridine diphosphate => Dihydropteroate + Diphosphate | cytosol | 2.5.1.15 | folP [WP_007902275_1] | -
MTHFR3: 5 10 methylenetetrahydrofolatereductase  NADPH | 2 H+ + 5,10-Methylenetetrahydrofolate + NADPH => 5-Methyltetrahydrofolate + NADP+ | cytosol | 1.5.1.20 | HMPREF0673_RS11410 [WP_040596927_1] | -
DHFOR2: Dihydrofolate reductase | 7,8-Dihydrofolate + NADP+ <=> NADPH + Folate | cytosol | - | HMPREF0673_RS11050 [WP_007902382_1] | -
FOLR2: Folate reductase | NADPH + Folate => 7,8-Dihydrofolate + NADP+ | cytosol | 1.5.1.3 | - | -

Genes: HMPREF0673_RS11555, HMPREF0673_RS11050, folP, HMPREF0673_RS05270, folD, HMPREF0673_RS03530, ftcD, folK, HMPREF0673_RS11410, glyA